Organism: Paenibacillus sacheonensis. Proteins placed by automatic annotation (unreviewed entries).

Member: anhydro-N-acetylmuramic acid kinase (EC 2.7.1.170). Genes: anmK (GT003_20915, A0A7X5C084)
  1,6-anhydro-N-acetyl-beta-muramate + ATP + H2O = N-acetyl-D-muramate 6-phosphate + ADP + H(+) [RHEA:24952]

Pathway: peptidoglycan recycling (cell wall biogenesis) in Paenibacillus sacheonensis.
